Signaling by NTRKs

Organism: Mus musculus
Source: Reactome R-MMU-166520; GO: neurotrophin TRK receptor signaling pathway (GO:0048011)

Inferred computationally, by protein orthology, from the curated human pathway; names of forms and residue numbers follow that pathway's proteins.

References, PMID: 10833508, 11114882, 11253356, 25619719, 12787574, 22367796, 17686986, 19927149, 24034695, 16062169, 12671646, 23254191

Part of: Signaling by Receptor Tyrosine Kinases
Contains the pathways:
- Expression and Processing of Neurotrophins
- Signaling by NTRK2 (TRKB)
- Signaling by NTRK1 (TRKA)
- Signaling by NTRK3 (TRKC)

Genes (sub-pathways included) (78): Ap2a1, Ap2a2, Ap2b1, Ap2m1, Ap2s1, Atf1, Bdnf, Braf, Chd4, Clta, Cltc, Creb1, Crk, Crkl, Dnal4, Dock3, Dusp3, Dusp4, Dusp6, Dusp7, Egr2, Frs2, Furin, Fyn, Grb2, Hras, Irs1, Irs2, Kidins220, Kras, Map2k1, Map2k2, Mapk1, Mapk11, Mapk14, Mapk3, Mapk7, Mapkapk2, Mapkapk3, Nab2, Ngf, Nras, Ntf3, Ntf5, Ntrk1, Ntrk2, Ntrk3, Pcsk5, Pcsk6, Pik3ca, Pik3cb, Pik3r1, Pik3r2, Plcg1, Ppp2ca, Ppp2cb, Ppp2r1a, Ppp2r1b, Ppp2r5d, Rac1, Ralgds, Rap1a, Rapgef1, Rhoa, Rps6ka1, Rps6ka2, Rps6ka3, Rps6ka5, Sgk1, Sh3gl2, Shc1, Shc2, Shc3, Sos1, Src, Srf, Vrk3, Ywhab